# Valine, leucine and isoleucine degradation - Faecalibacterium taiwanense
KEGG pathway ftk00280
Organism: Faecalibacterium taiwanense (Prokaryotes > Bacteria > Clostridia > Faecalibacterium)
Genes are placed on KEGG's reference pathway by orthology. The organism may not use every step.
Only part of this genome's gene assignments is listed here.
Class: Metabolism > Amino acid metabolism

## Reactions
* Propanoyl-CoA => (S)-Methylmalonyl-CoA. ATP + Propanoyl-CoA + HCO3- <=> ADP + Orthophosphate + (S)-Methylmalonyl-CoA (R01859, EC 6.4.1.3). Catalysed by acetyl-CoA/propionyl-CoA carboxylase carboxyl transferase subunit: PXT33_007135.
